Agmatine biosynthesis in Gallibacterium genomosp. 3

Class: Amine and polyamine biosynthesis. Proteins placed by automatic annotation (unreviewed entries).

Sub-pathway: agmatine from L-arginine
Step 1 of 1: arginine decarboxylase (EC 4.1.1.19). Genes: speA (QV01_04450, A0A1A7NSM8)
  L-arginine + H(+) = agmatine + CO2 [RHEA:17641]
